Wax and plasmalogen biosynthesis

Organism: Schizosaccharomyces pombe
Source: Reactome R-SPO-8848584; GO: lipid metabolic process (GO:0006629)

Inferred computationally, by protein orthology, from the curated human pathway; names of forms and residue numbers follow that pathway's proteins.

Part of: Metabolism of lipids
Contains the pathways:
- Wax biosynthesis

Evidence (PubMed): 11275267, 15220349, 15220348, 10553003

Participating genes (sub-pathways included) (1): dga1